Oxidative phosphorylation in Malaciobacter pacificus

Class: Energy metabolism. Proteins placed by automatic annotation (unreviewed entries).

Member: cytochrome-c oxidase (EC 7.1.1.9). Genes: ccoN (APAC_0281, A0A5C2H3V9)
  4 Fe(II)-[cytochrome c] + O2 + 8 H(+)(in) = 4 Fe(III)-[cytochrome c] + 2 H2O + 4 H(+)(out) [RHEA:11436]
Other members. Genes: ccoP (APAC_0284, A0A5C2H8A8)
